A KEGG organism pathway
Organism: Parazoarcus communis (Prokaryotes > Bacteria > Betaproteobacteria > Parazoarcus)
Genes are placed on KEGG's reference pathway by orthology. The organism may not use every step.

Reactions:
3-Hydroxy-3-(4-methylpent-3-en-1-yl)glutaryl-CoA => 7-Methyl-3-oxo-6-octenoyl-CoA. 3-Hydroxy-3-(4-methylpent-3-en-1-yl)glutaryl-CoA <=> 7-Methyl-3-oxo-6-octenoyl-CoA + Acetate (R08090, EC 4.1.3.4). Catalysed by hydroxymethylglutaryl-CoA lyase: CEW83_16980.
7-Methyl-3-oxo-6-octenoyl-CoA => 5-Methylhex-4-enoyl-CoA. 7-Methyl-3-oxo-6-octenoyl-CoA + CoA <=> 5-Methylhex-4-enoyl-CoA + Acetyl-CoA (R08091, EC 2.3.1.16). Catalysed by acetyl-CoA acyltransferase: CEW83_02640, CEW83_12620.
(2E)-5-Methylhexa-2,4-dienoyl-CoA => 3-Hydroxy-5-methylhex-4-enoyl-CoA. (2E)-5-Methylhexa-2,4-dienoyl-CoA + H2O <=> 3-Hydroxy-5-methylhex-4-enoyl-CoA (R08093, EC 4.2.1.17). Catalysed by enoyl-CoA hydratase: CEW83_03880, CEW83_10955; 3-hydroxyacyl-CoA dehydrogenase / enoyl-CoA hydratase / 3-hydroxybutyryl-CoA epimerase: CEW83_12640.
3-Hydroxy-5-methylhex-4-enoyl-CoA => 5-Methyl-3-oxo-4-hexenoyl-CoA. 3-Hydroxy-5-methylhex-4-enoyl-CoA + NAD+ <=> 5-Methyl-3-oxo-4-hexenoyl-CoA + NADH + H+ (R08094, EC 1.1.1.35). Catalysed by 3-hydroxyacyl-CoA dehydrogenase / enoyl-CoA hydratase / 3-hydroxybutyryl-CoA epimerase: CEW83_12640.
5-Methyl-3-oxo-4-hexenoyl-CoA => 3-Methylcrotonyl-CoA. 5-Methyl-3-oxo-4-hexenoyl-CoA + CoA <=> 3-Methylcrotonyl-CoA + Acetyl-CoA (R08095, EC 2.3.1.16). Catalysed by acetyl-CoA acyltransferase: CEW83_02640, CEW83_12620.
cis-2-Methyl-5-isopropylhexa-2,5-dienoyl-CoA => 3-Hydroxy-2,6-dimethyl-5-methylene-heptanoyl-CoA. cis-2-Methyl-5-isopropylhexa-2,5-dienoyl-CoA + H2O <=> 3-Hydroxy-2,6-dimethyl-5-methylene-heptanoyl-CoA (R06411, EC 4.2.1.17). Catalysed by enoyl-CoA hydratase: CEW83_03880, CEW83_10955; 3-hydroxyacyl-CoA dehydrogenase / enoyl-CoA hydratase / 3-hydroxybutyryl-CoA epimerase: CEW83_12640.
trans-2-Methyl-5-isopropylhexa-2,5-dienoyl-CoA => 3-Hydroxy-2,6-dimethyl-5-methylene-heptanoyl-CoA. trans-2-Methyl-5-isopropylhexa-2,5-dienoyl-CoA + H2O <=> 3-Hydroxy-2,6-dimethyl-5-methylene-heptanoyl-CoA (R06412, EC 4.2.1.17). Catalysed by enoyl-CoA hydratase: CEW83_03880, CEW83_10955; 3-hydroxyacyl-CoA dehydrogenase / enoyl-CoA hydratase / 3-hydroxybutyryl-CoA epimerase: CEW83_12640.

Compounds on the reference map, across all species:
Acetyl-CoA; 2-Methylpropanoyl-CoA; (+)-Camphor; (-)-Camphor; 3-(4-Methylpent-3-en-1-yl)pent-2-enedioyl-CoA; Geranial; Geraniol; Geranoyl-CoA; alpha-Pinene-oxide; 5-Oxo-1,2-campholide; (+)-Bornane-2,5-dione; 3-Methylcrotonyl-CoA; (+)-exo-5-Hydroxycamphor; (Z)-2-Methyl-5-isopropylhexa-2,5-dienal; 3-Hydroxy-3-(4-methylpent-3-en-1-yl)glutaryl-CoA; [(1R)-2,2,3-Trimethyl-5-oxocyclopent-3-enyl]acetyl-CoA; cis-Citral; (R)-(+)-Citronellal; beta-Citronellol; Nerol; alpha-Pinene; Pinocarvone; (S)-(-)-Citronellal; (-)-Citronellol; Myrtenol; Myrtenal; Myrtenic acid; Pinocarveol; trans-2-Methyl-5-isopropylhexa-2,5-dienal; trans-2-Methyl-5-isopropylhexa-2,5-dienoic acid; cis-2-Methyl-5-isopropylhexa-2,5-dienoic acid; trans-2-Methyl-5-isopropylhexa-2,5-dienoyl-CoA; cis-2-Methyl-5-isopropylhexa-2,5-dienoyl-CoA; 3-Hydroxy-2,6-dimethyl-5-methylene-heptanoyl-CoA; 2,6-Dimethyl-5-methylene-3-oxo-heptanoyl-CoA; 3-Isopropylbut-3-enoyl-CoA; 3-Isopropyl-3-butenoic acid; Geranic acid; Citronellate; Citronellyl-CoA; trans-Geranyl-CoA; 7-Methyl-3-oxo-6-octenoyl-CoA; (2E)-5-Methylhexa-2,4-dienoyl-CoA; 3-Hydroxy-5-methylhex-4-enoyl-CoA; 5-Methylhex-4-enoyl-CoA; 5-Methyl-3-oxo-4-hexenoyl-CoA; [(1R)-2,2,3-Trimethyl-5-oxocyclopent-3-enyl]acetate; Bornane-2,6-dione; [(2R)-3,3,4-Trimethyl-6-oxo-3,6-dihydro-1H-pyran-2-yl]acetyl-CoA; (+)-6-exo-Hydroxycamphor; (+)-6-endo-Hydroxycamphor; [(1S)-4-Hydroxy-2,2,3-trimethylcyclopent-3-enyl]acetate; (-)-Bornane-2,5-dione; (-)-5-Oxo-1,2-campholide; (-)-3-exo-Hydroxycamphor

This pathway is Pinene, camphor and geraniol degradation - Parazoarcus communis.
KEGG pathway acom00907
Class: Metabolism > Metabolism of terpenoids and polyketides

Related pathways:
Valine, leucine and isoleucine degradation
